Organism: Oryza rufipogon
Source: OrufipogonCyc enzyme list, placed on PMN pathways by enzyme name (computationally predicted pathway/genome database)

Reaction steps:
1. L-serine + a tetrahydrofolate <=> glycine + a 5,10-methylenetetrahydrofolate + H2O (EC 2.1.2.1)
   enzyme: 5,10-methylenetetrahydrofolate:glycine hydroxymethyltransferase, encoded by ORUFI11G13350, ORUFI12G10620, ORUFI05G18610, ORUFI01G42340, ORUFI03G34850
   follows step 3, 6
2. a 5,10-methylenetetrahydrofolate + dUMP => dTMP + a 7,8-dihydrofolate (EC 2.1.1.45)
   enzyme: thymidylate synthase, encoded by ORUFI11G14530, ORUFI12G12040
   follows step 4
3. a 7,8-dihydrofolate + NADPH + H+ => a tetrahydrofolate + NADP+ (EC 1.5.1.3)
   enzyme: dihydrofolate reductase, encoded by ORUFI04G15640, ORUFI11G14530, ORUFI12G12040
4. glycine + a tetrahydrofolate + NAD+ => a 5,10-methylenetetrahydrofolate + ammonium + CO2 + NADH (EC 1.4.1.27)
   enzyme: gcv system, encoded by ORUFI06G25900, ORUFI02G05430, ORUFI02G05480
   follows step 6
5. a 5,10-methylenetetrahydrofolate + H+ + NADH => a 5-methyltetrahydrofolate + NAD+ (EC 1.5.1.20)
   enzyme: 5,10-methylenetetrahydrofolate reductase, encoded by ORUFI03G40320
   follows step 1
6. L-homocysteine + a 5-methyltetrahydrofolate => L-methionine + a tetrahydrofolate (EC 2.1.1.13)
   no enzyme is linked to this step in the database
7. a tetrahydrofolate + ATP + formate <=> an N10-formyltetrahydrofolate + ADP + phosphate (EC 6.3.4.3)
   enzyme: formate:tetrahydropteroylpolyglutamate ligase, encoded by ORUFI09G13020
8. a 5,10-methylenetetrahydrofolate + NADP+ <=> a 5,10-methenyltetrahydrofolate + NADPH (EC 1.5.1.5)
   enzyme: methylenetetrahydrofolate dehydrogenase, encoded by ORUFI05G03630, ORUFI02G01560, ORUFI09G06460
   follows step 1, 4
9. a (6S)-5-formyltetrahydrofolate + ATP => a 5,10-methenyltetrahydrofolate + ADP + phosphate (EC 6.3.3.2)
   enzyme: 5-formyltetrahydrofolate cyclo-ligase, encoded by ORUFI07G20650, ORUFI03G24900, ORUFI06G01130, ORUFI06G01620
   follows step 10
10. a 5,10-methenyltetrahydrofolate + H2O => a (6S)-5-formyltetrahydrofolate + H+
   no enzyme is linked to this step in the database
   follows step 8
11. a 5,10-methenyltetrahydrofolate + H2O <=> an N10-formyltetrahydrofolate + H+ (EC 3.5.4.9)
   enzyme: methenyltetrahydrofolate cyclohydrolase, encoded by ORUFI05G03630, ORUFI02G01560, ORUFI09G06460
   follows step 9, 8

Genes (20): ORUFI11G13350, ORUFI12G10620, ORUFI05G18610, ORUFI01G42340, ORUFI03G34850, ORUFI11G14530, ORUFI12G12040, ORUFI04G15640, ORUFI06G25900, ORUFI02G05430, ORUFI02G05480, ORUFI03G40320, ORUFI09G13020, ORUFI05G03630, ORUFI02G01560, ORUFI09G06460, ORUFI07G20650, ORUFI03G24900, ORUFI06G01130, ORUFI06G01620

Pathway name: folate transformations II

Identifier: PWY-3841
Pathway class: Folate Transformations
Evidence in the reference record: computational

Summary (from the reference record of this pathway):
General information: The formation of the formyl and methyl derivatives of tetrahydrofolate (vitamin B9) (tetrahydrofolate biosynthesis II) directly involved in or representing sidesteps of the biosynthesis of this vital cofactors [PMID 9190084] [PMID 10785666] is displayed in this pathway. Folates are involved in a wide range of key metabolic functions in plants [PMID 11960743] [PMID 12644692] mediating fluxes through C1-pathways with a high demand for methylated compounds such as secondary metabolites [PMID 11337394]. Plants prefer the polyglutamylated forms of folates (compare folate polyglutamylation, folate polyglutamylation II) since the turnover rate of those compounds is markedly increased [PMID 9190084] and meets the high demands for folates as observed in plants [PMID 11960743]. In addition the conjugated forms of folate facilitate the retention of the vitamin within the cell and its subcellular compartments [PMID 1916088]. The plant enzymes involved in this pathway, although essentially catalyzing the same steps, have been found to differ in many regards from their bacterial counterparts [PMID 9190084] [PMID 14745019] [PMID 15500462]. Special information: Folates are tripartite molecules and are made up of pterin, p-aminobenzoate (pPABA) and glutamate moieties. The one-carbon units are either attached to the N-5 of the pterin moietie, to the N-10 of the pPAPA moiety or are brigded in between those two (e.g. 5,10-methenyl or methylene-THF). The different forms of folates are jointly connected and easily convertible into each other through a tight network of reactions (folate transformations I). Most of the enzymes have been identified in plants but some of them such as the formyltetrahydrofolate deformylase, presumably involved in the mutual conversion of tetrahydrofolate and its 10-formyl derivative remain to be demonstrated. Among the many folates (6S)-5-formyl-tetrahydrofolate mono-L-glutamate is the most enigmatic compound involved in the folate biosynthesis. (6S)-5-formyl-tetrahydrofolate mono-L-glutamate is the only folate derivative that does not serve as a cofactor in the C1-metabolism, but it is the most frequent and stable form of folates found in plants [PMID 8480361]. Moreover, (6S)-5-formyl-tetrahydrofolate mono-L-glutamate is known to inhibit most of the folate dependent enzymes at physiological concentrations. The biological role of this compound is still poorly understood but it has been discussed as factor involved in the regulation of essential biosynthetic steps such as the formation of serine during photorespiration [PMID 15888445] [PMID 12207015]. The complete set of folate enzymes is only present in mitochondria. However, the recent discovery that folylpolyglutamate synthases are present in cytosol, mitochondria and plastids with each of them encoded by a different gene in Arabidopsis thaliana [PMID 11752472] points to the fact that at least parts of the pathway can be carried out independently in those compartments. Interestingly, the enzyme hydrolyzing the polyglutamylated folates (γ-glutamyl hydrolase) has been found to be an extracellular enzyme in plants [PMID 8912628]. Consequently, the transport and exact conversion of folates and their derivatives within the different cell compartments and their regulation pattern remains to be clarified before successfully attempting the endeavor to genetically engineer this pathway.
